Organism: Cohnella thailandensis. Proteins placed by automatic annotation (unreviewed entries).

Sub-pathway: UDP-alpha-D-glucuronate from UDP-alpha-D-glucose
Step 1 of 1: UDP-glucose 6-dehydrogenase (EC 1.1.1.22). Genes: H7B67_00030 (A0A841SP05), H7B67_17180 (A0A841SYZ7), H7B67_28875 (A0A841T1X9), H7B67_17005 (A0A841T3X4)
  UDP-alpha-D-glucose + 2 NAD(+) + H2O = UDP-alpha-D-glucuronate + 2 NADH + 3 H(+) [RHEA:23596]

Pathway: UDP-alpha-D-glucuronate biosynthesis (nucleotide-sugar biosynthesis) in Cohnella thailandensis.
